Organism: Halorubrum persicum. Proteins placed by automatic annotation (unreviewed entries).

Sub-pathway: protein N(6)-(lipoyl)lysine from octanoyl-[acyl-carrier-protein]
Step 2 of 2: lipoyl synthase (EC 2.8.1.8). Genes: lipA (DJ69_16390, A0A2G1WF50)
  [[Fe-S] cluster scaffold protein carrying a second [4Fe-4S](2+) cluster] + N(6)-octanoyl-L-lysyl-[protein] + 2 oxidized [2Fe-2S]-[ferredoxin] + 2 S-adenosyl-L-methionine + 4 H(+) = [[Fe-S] cluster scaffold protein] + N(6)-[(R)-dihydrolipoyl]-L-lysyl-[protein] + 4 Fe(3+) + 2 hydrogen sulfide + 2 5'-deoxyadenosine + 2 L-methionine + 2 reduced [2Fe-2S]-[ferredoxin] [RHEA:16585]

Pathway: protein lipoylation via endogenous pathway (protein modification) in Halorubrum persicum.
